# DNA damage response > DNA damage sensing and signalling > DNA double-strand break response kinase (ATM)

Organism: Glycine max
Source: MapMan bin assignment (PLAZA 5.0)

Genes assigned to this bin (1):
- LOC100788458 (serine/threonine-protein kinase ATM)

Identifier: 14.1.1
Parent bin: DNA damage response > DNA damage sensing and signalling
